Organism: Pseudoselenomonas ruminis. Proteins placed by automatic annotation (unreviewed entries).

Member: aminodeoxyfutalosine synthase (EC 2.5.1.120). Genes: mqnE (FZ040_12850, A0A5D6VWF4), mqnE (FZ040_12845, A0A5D6VY65)
  3-[(1-carboxyvinyl)-oxy]benzoate + S-adenosyl-L-methionine + H2O = 6-amino-6-deoxyfutalosine + hydrogencarbonate + L-methionine + H(+) [RHEA:33075]
Member: cyclic dehypoxanthinyl futalosine synthase (EC 1.21.98.1). Genes: mqnC (FZ040_12840, A0A5D6VZ65)
  dehypoxanthine futalosine + S-adenosyl-L-methionine = cyclic dehypoxanthinylfutalosinate + 5'-deoxyadenosine + L-methionine + H(+) [RHEA:33083]
Member: chorismate dehydratase (EC 4.2.1.151). Genes: mqnA (FZ040_11360, A0A5D6VYQ9)
  chorismate = 3-[(1-carboxyvinyl)-oxy]benzoate + H2O [RHEA:40051]

Pathway: menaquinone biosynthesis (quinol/quinone metabolism) in Pseudoselenomonas ruminis.
